A KEGG organism pathway
Organism: Sulfurimicrobium lacus skT11 (Prokaryotes > Bacteria > Betaproteobacteria > Sulfurimicrobium)
The steps and any description are KEGG's general ones. This genome's genes are matched to them by orthology.
Only part of this genome's gene assignments is listed here.

Reaction sequence 1:
Step 1: Acetyl-[acyl-carrier protein] + Malonyl-[acyl-carrier protein] => Acetoacetyl-[acp]. Acetyl-[acyl-carrier protein] + Malonyl-[acyl-carrier protein] <=> Acetoacetyl-[acp] + CO2 + Acyl-carrier protein (R04355, EC 2.3.1.179, 2.3.1.41). Catalysed by 3-oxoacyl-[acyl-carrier-protein] synthase I: fabF_1 (SKTS_15060); 3-oxoacyl-[acyl-carrier-protein] synthase II: fabF_2 (SKTS_19900), fabF_3 (SKTS_21880).
Step 2: Acetoacetyl-[acp] <=> (3R)-3-Hydroxybutanoyl-[acyl-carrier protein]. (3R)-3-Hydroxybutanoyl-[acyl-carrier protein] + NADP+ <=> Acetoacetyl-[acp] + NADPH + H+ (R04533, EC 1.1.1.100). Catalysed by 3-oxoacyl-[acyl-carrier protein] reductase: fabG_1 (SKTS_15030), fabG_2 (SKTS_19880).
Step 3: (3R)-3-Hydroxybutanoyl-[acyl-carrier protein] <=> But-2-enoyl-[acyl-carrier protein]. (3R)-3-Hydroxybutanoyl-[acyl-carrier protein] <=> But-2-enoyl-[acyl-carrier protein] + H2O (R04428, EC 4.2.1.59). Catalysed by 3-hydroxyacyl-[acyl-carrier-protein] dehydratase: fabZ (SKTS_10960).
Step 4: But-2-enoyl-[acyl-carrier protein] <=> Butyryl-[acp]. Butyryl-[acp] + NAD+ <=> But-2-enoyl-[acyl-carrier protein] + NADH + H+ (R04429, EC 1.3.1.9). Catalysed by enoyl-[acyl-carrier protein] reductase I: fabI (SKTS_16060). Alternatively: Butyryl-[acp] + NADP+ <=> But-2-enoyl-[acyl-carrier protein] + NADPH + H+ (R04430, EC 1.3.1.10). Catalysed by enoyl-[acyl-carrier protein] reductase I: fabI.
Step 5: Butyryl-[acp] + Malonyl-[acyl-carrier protein] => 3-Oxohexanoyl-[acp]. Butyryl-[acp] + Malonyl-[acyl-carrier protein] <=> 3-Oxohexanoyl-[acp] + CO2 + Acyl-carrier protein (R04952, EC 2.3.1.179, 2.3.1.41). Catalysed by 3-oxoacyl-[acyl-carrier-protein] synthase I: fabF_1; 3-oxoacyl-[acyl-carrier-protein] synthase II: fabF_2, fabF_3.
Step 6: 3-Oxohexanoyl-[acp] <=> (3R)-3-Hydroxyhexanoyl-[acyl-carrier protein]. (3R)-3-Hydroxyhexanoyl-[acyl-carrier protein] + NADP+ <=> 3-Oxohexanoyl-[acp] + NADPH + H+ (R04953, EC 1.1.1.100). Catalysed by 3-oxoacyl-[acyl-carrier protein] reductase: fabG_1, fabG_2.
Step 7: (3R)-3-Hydroxyhexanoyl-[acyl-carrier protein] <=> trans-Hex-2-enoyl-[acp]. (3R)-3-Hydroxyhexanoyl-[acyl-carrier protein] <=> trans-Hex-2-enoyl-[acp] + H2O (R04954, EC 4.2.1.59). Catalysed by 3-hydroxyacyl-[acyl-carrier-protein] dehydratase: fabZ.
Step 8: trans-Hex-2-enoyl-[acp] <=> Hexanoyl-[acp]. Hexanoyl-[acp] + NAD+ <=> trans-Hex-2-enoyl-[acp] + NADH + H+ (R04955, EC 1.3.1.9). Catalysed by enoyl-[acyl-carrier protein] reductase I: fabI. Alternatively: Hexanoyl-[acp] + NADP+ <=> trans-Hex-2-enoyl-[acp] + NADPH + H+ (R04956, EC 1.3.1.10). Catalysed by enoyl-[acyl-carrier protein] reductase I: fabI.
Step 9: Hexanoyl-[acp] + Malonyl-[acyl-carrier protein] => 3-Oxooctanoyl-[acp]. Hexanoyl-[acp] + Malonyl-[acyl-carrier protein] <=> 3-Oxooctanoyl-[acp] + CO2 + Acyl-carrier protein (R04957, EC 2.3.1.179, 2.3.1.41). Catalysed by 3-oxoacyl-[acyl-carrier-protein] synthase I: fabF_1; 3-oxoacyl-[acyl-carrier-protein] synthase II: fabF_2, fabF_3.
Step 10: 3-Oxooctanoyl-[acp] <=> (3R)-3-Hydroxyoctanoyl-[acyl-carrier protein]. (3R)-3-Hydroxyoctanoyl-[acyl-carrier protein] + NADP+ <=> 3-Oxooctanoyl-[acp] + NADPH + H+ (R04536, EC 1.1.1.100). Catalysed by 3-oxoacyl-[acyl-carrier protein] reductase: fabG_1, fabG_2.
Step 11: (3R)-3-Hydroxyoctanoyl-[acyl-carrier protein] <=> trans-Oct-2-enoyl-[acp]. (3R)-3-Hydroxyoctanoyl-[acyl-carrier protein] <=> trans-Oct-2-enoyl-[acp] + H2O (R04537, EC 4.2.1.59). Catalysed by 3-hydroxyacyl-[acyl-carrier-protein] dehydratase: fabZ.
Step 12: trans-Oct-2-enoyl-[acp] <=> Octanoyl-[acp]. Octanoyl-[acp] + NAD+ <=> trans-Oct-2-enoyl-[acp] + NADH + H+ (R04958, EC 1.3.1.9). Catalysed by enoyl-[acyl-carrier protein] reductase I: fabI. Alternatively: Octanoyl-[acp] + NADP+ <=> trans-Oct-2-enoyl-[acp] + NADPH + H+ (R04959, EC 1.3.1.10). Catalysed by enoyl-[acyl-carrier protein] reductase I: fabI.
Step 13: Octanoyl-[acp] + Malonyl-[acyl-carrier protein] => 3-Oxodecanoyl-[acp]. Octanoyl-[acp] + Malonyl-[acyl-carrier protein] <=> 3-Oxodecanoyl-[acp] + CO2 + Acyl-carrier protein (R04960, EC 2.3.1.179, 2.3.1.41). Catalysed by 3-oxoacyl-[acyl-carrier-protein] synthase I: fabF_1; 3-oxoacyl-[acyl-carrier-protein] synthase II: fabF_2, fabF_3.
Step 14: 3-Oxodecanoyl-[acp] <=> (3R)-3-Hydroxydecanoyl-[acyl-carrier protein]. (3R)-3-Hydroxydecanoyl-[acyl-carrier protein] + NADP+ <=> 3-Oxodecanoyl-[acp] + NADPH (R04534, EC 1.1.1.100). Catalysed by 3-oxoacyl-[acyl-carrier protein] reductase: fabG_1, fabG_2.
Step 15: (3R)-3-Hydroxydecanoyl-[acyl-carrier protein] <=> trans-Dec-2-enoyl-[acp]. (3R)-3-Hydroxydecanoyl-[acyl-carrier protein] <=> trans-Dec-2-enoyl-[acp] + H2O (R04535, EC 4.2.1.59). Catalysed by 3-hydroxyacyl-[acyl-carrier-protein] dehydratase: fabZ.
Step 16: trans-Dec-2-enoyl-[acp] <=> Decanoyl-[acp]. Decanoyl-[acp] + NAD+ <=> trans-Dec-2-enoyl-[acp] + NADH + H+ (R04961, EC 1.3.1.9). Catalysed by enoyl-[acyl-carrier protein] reductase I: fabI. Alternatively: Decanoyl-[acp] + NADP+ <=> trans-Dec-2-enoyl-[acp] + NADPH + H+ (R04962, EC 1.3.1.10). Catalysed by enoyl-[acyl-carrier protein] reductase I: fabI.
Step 17: Decanoyl-[acp] + Malonyl-[acyl-carrier protein] => 3-Oxododecanoyl-[acp]. Decanoyl-[acp] + Malonyl-[acyl-carrier protein] <=> 3-Oxododecanoyl-[acp] + CO2 + Acyl-carrier protein (R04963, EC 2.3.1.179, 2.3.1.41). Catalysed by 3-oxoacyl-[acyl-carrier-protein] synthase I: fabF_1; 3-oxoacyl-[acyl-carrier-protein] synthase II: fabF_2, fabF_3.
Step 18: 3-Oxododecanoyl-[acp] <=> (3R)-3-Hydroxydodecanoyl-[acyl-carrier protein]. (3R)-3-Hydroxydodecanoyl-[acyl-carrier protein] + NADP+ <=> 3-Oxododecanoyl-[acp] + NADPH + H+ (R04964, EC 1.1.1.100). Catalysed by 3-oxoacyl-[acyl-carrier protein] reductase: fabG_1, fabG_2.
Step 19: (3R)-3-Hydroxydodecanoyl-[acyl-carrier protein] <=> trans-Dodec-2-enoyl-[acp]. (3R)-3-Hydroxydodecanoyl-[acyl-carrier protein] <=> trans-Dodec-2-enoyl-[acp] + H2O (R04965, EC 4.2.1.59). Catalysed by 3-hydroxyacyl-[acyl-carrier-protein] dehydratase: fabZ.
Step 20: trans-Dodec-2-enoyl-[acp] <=> Dodecanoyl-[acyl-carrier protein]. Dodecanoyl-[acyl-carrier protein] + NAD+ <=> trans-Dodec-2-enoyl-[acp] + NADH + H+ (R04724, EC 1.3.1.9). Catalysed by enoyl-[acyl-carrier protein] reductase I: fabI. Alternatively: Dodecanoyl-[acyl-carrier protein] + NADP+ <=> trans-Dodec-2-enoyl-[acp] + NADPH + H+ (R04725, EC 1.3.1.10). Catalysed by enoyl-[acyl-carrier protein] reductase I: fabI.
Step 21: Dodecanoyl-[acyl-carrier protein] + Malonyl-[acyl-carrier protein] => 3-Oxotetradecanoyl-[acp]. Dodecanoyl-[acyl-carrier protein] + Malonyl-[acyl-carrier protein] <=> 3-Oxotetradecanoyl-[acp] + CO2 + Acyl-carrier protein (R04726, EC 2.3.1.179, 2.3.1.41). Catalysed by 3-oxoacyl-[acyl-carrier-protein] synthase I: fabF_1; 3-oxoacyl-[acyl-carrier-protein] synthase II: fabF_2, fabF_3.
Step 22: 3-Oxotetradecanoyl-[acp] <=> (3R)-3-Hydroxytetradecanoyl-[acyl-carrier protein]. (3R)-3-Hydroxytetradecanoyl-[acyl-carrier protein] + NADP+ <=> 3-Oxotetradecanoyl-[acp] + NADPH + H+ (R04566, EC 1.1.1.100). Catalysed by 3-oxoacyl-[acyl-carrier protein] reductase: fabG_1, fabG_2.
Step 23: (3R)-3-Hydroxytetradecanoyl-[acyl-carrier protein] <=> trans-Tetradec-2-enoyl-[acp]. (3R)-3-Hydroxytetradecanoyl-[acyl-carrier protein] <=> trans-Tetradec-2-enoyl-[acp] + H2O (R04568, EC 4.2.1.59). Catalysed by 3-hydroxyacyl-[acyl-carrier-protein] dehydratase: fabZ.
Step 24: trans-Tetradec-2-enoyl-[acp] <=> Tetradecanoyl-[acp]. Tetradecanoyl-[acp] + NAD+ <=> trans-Tetradec-2-enoyl-[acp] + NADH + H+ (R04966, EC 1.3.1.9). Catalysed by enoyl-[acyl-carrier protein] reductase I: fabI. Alternatively: Tetradecanoyl-[acp] + NADP+ <=> trans-Tetradec-2-enoyl-[acp] + NADPH + H+ (R04967, EC 1.3.1.10). Catalysed by enoyl-[acyl-carrier protein] reductase I: fabI.
Step 25: Tetradecanoyl-[acp] + Malonyl-[acyl-carrier protein] => 3-Oxohexadecanoyl-[acp]. Tetradecanoyl-[acp] + Malonyl-[acyl-carrier protein] <=> 3-Oxohexadecanoyl-[acp] + CO2 + Acyl-carrier protein (R04968, EC 2.3.1.179, 2.3.1.41). Catalysed by 3-oxoacyl-[acyl-carrier-protein] synthase I: fabF_1; 3-oxoacyl-[acyl-carrier-protein] synthase II: fabF_2, fabF_3.
Step 26: 3-Oxohexadecanoyl-[acp] <=> (3R)-3-Hydroxypalmitoyl-[acyl-carrier protein]. (3R)-3-Hydroxypalmitoyl-[acyl-carrier protein] + NADP+ <=> 3-Oxohexadecanoyl-[acp] + NADPH + H+ (R04543, EC 1.1.1.100). Catalysed by 3-oxoacyl-[acyl-carrier protein] reductase: fabG_1, fabG_2.
Step 27: (3R)-3-Hydroxypalmitoyl-[acyl-carrier protein] <=> trans-Hexadec-2-enoyl-[acp]. (3R)-3-Hydroxypalmitoyl-[acyl-carrier protein] <=> trans-Hexadec-2-enoyl-[acp] + H2O (R04544, EC 4.2.1.59). Catalysed by 3-hydroxyacyl-[acyl-carrier-protein] dehydratase: fabZ.
Step 28: trans-Hexadec-2-enoyl-[acp] <=> Hexadecanoyl-[acp]. Hexadecanoyl-[acp] + NAD+ <=> trans-Hexadec-2-enoyl-[acp] + NADH + H+ (R04969, EC 1.3.1.9). Catalysed by enoyl-[acyl-carrier protein] reductase I: fabI. Alternatively: Hexadecanoyl-[acp] + NADP+ <=> trans-Hexadec-2-enoyl-[acp] + NADPH + H+ (R04970, EC 1.3.1.10). Catalysed by enoyl-[acyl-carrier protein] reductase I: fabI.

Reaction sequence 2 (genes listed for only part of it):
Step 1: Acetyl-CoA <=> Malonyl-CoA. ATP + Acetyl-CoA + HCO3- <=> ADP + Orthophosphate + Malonyl-CoA (R00742, EC 6.4.1.2). Catalysed by acetyl-CoA carboxylase, biotin carboxylase subunit: accC (SKTS_34960); acetyl-CoA carboxylase carboxyl transferase subunit alpha: accA (SKTS_31940); acetyl-CoA carboxylase carboxyl transferase subunit beta: accD (SKTS_13100); acetyl-CoA carboxylase biotin carboxyl carrier protein: fabE (SKTS_34950).
Step 2: Malonyl-CoA => Malonyl-[acyl-carrier protein]. Malonyl-CoA + Acyl-carrier protein <=> CoA + Malonyl-[acyl-carrier protein] (R01626, EC 2.3.1.39). Catalysed by [acyl-carrier-protein] S-malonyltransferase: fabD (SKTS_19870).
Step 3: From the substrate of step 1: Acetyl-CoA => Acetyl-[acyl-carrier protein]. Reaction R01624.
Step 4: Acetyl-[acyl-carrier protein] + Malonyl-[acyl-carrier protein] => Acetoacetyl-[acp]. Reaction R04355 (fabF_1, fabF_2, fabF_3), as in step 1 of reaction sequence 1.
Alternative to steps 3-4: Acetyl-CoA + Malonyl-[acyl-carrier protein] => Acetoacetyl-[acp]. Acetyl-CoA + Malonyl-[acyl-carrier protein] <=> Acetoacetyl-[acp] + CoA + CO2 (R10707, EC 2.3.1.180). Catalysed by 3-oxoacyl-[acyl-carrier-protein] synthase III: fabH (SKTS_19860).

Further reactions:
Hexadecanoic acid => Palmitoyl-CoA. ATP + Hexadecanoic acid + CoA <=> AMP + Palmitoyl-CoA + Diphosphate (R01280, EC 6.2.1.3). Catalysed by long-chain-fatty-acid---CoA ligase: SKTS_04980.
Acyl-[acyl-carrier protein] + Malonyl-[acyl-carrier protein] => 3-Oxoacyl-[acyl-carrier protein]. Acyl-[acyl-carrier protein] + Malonyl-[acyl-carrier protein] <=> 3-Oxoacyl-[acyl-carrier protein] + CO2 + Acyl-carrier protein (R02768, EC 2.3.1.179, 2.3.1.41). Catalysed by 3-oxoacyl-[acyl-carrier-protein] synthase I: fabF_1; 3-oxoacyl-[acyl-carrier-protein] synthase II: fabF_2, fabF_3.
3-Oxoacyl-[acyl-carrier protein] <=> (3R)-3-Hydroxyacyl-[acyl-carrier protein]. (3R)-3-Hydroxyacyl-[acyl-carrier protein] + NADP+ <=> 3-Oxoacyl-[acyl-carrier protein] + NADPH + H+ (R02767, EC 1.1.1.100). Catalysed by 3-oxoacyl-[acyl-carrier protein] reductase: fabG_1, fabG_2.
(3R)-3-Hydroxyacyl-[acyl-carrier protein] <=> trans-2,3-Dehydroacyl-[acyl-carrier protein]. (3R)-3-Hydroxyacyl-[acyl-carrier protein] <=> trans-2,3-Dehydroacyl-[acyl-carrier protein] + H2O (R10208, EC 4.2.1.59). Catalysed by 3-hydroxyacyl-[acyl-carrier-protein] dehydratase: fabZ.
trans-2,3-Dehydroacyl-[acyl-carrier protein] <=> Acyl-[acyl-carrier protein]. Acyl-[acyl-carrier protein] + NAD+ <=> trans-2,3-Dehydroacyl-[acyl-carrier protein] + NADH + H+ (R01403, EC 1.3.1.9). Catalysed by enoyl-[acyl-carrier protein] reductase I: fabI.
trans-2,3-Dehydroacyl-[acyl-carrier protein] <=> Acyl-[acyl-carrier protein]. Acyl-[acyl-carrier protein] + NADP+ <=> trans-2,3-Dehydroacyl-[acyl-carrier protein] + NADPH + H+ (R01404, EC 1.3.1.10). Catalysed by enoyl-[acyl-carrier protein] reductase I: fabI.
Hexadecanoyl-[acp] + Malonyl-[acyl-carrier protein] => 3-Oxostearoyl-[acp]. Hexadecanoyl-[acp] + Malonyl-[acyl-carrier protein] <=> 3-Oxostearoyl-[acp] + Acyl-carrier protein + CO2 (R07762, EC 2.3.1.179, 2.3.1.41). Catalysed by 3-oxoacyl-[acyl-carrier-protein] synthase I: fabF_1; 3-oxoacyl-[acyl-carrier-protein] synthase II: fabF_2, fabF_3.
3-Oxostearoyl-[acp] <=> (3R)-3-Hydroxyoctadecanoyl-[acyl-carrier protein]. 3-Oxostearoyl-[acp] + NADPH + H+ <=> (3R)-3-Hydroxyoctadecanoyl-[acyl-carrier protein] + NADP+ (R07763, EC 1.1.1.100). Catalysed by 3-oxoacyl-[acyl-carrier protein] reductase: fabG_1, fabG_2.
(3R)-3-Hydroxyoctadecanoyl-[acyl-carrier protein] <=> (2E)-Octadecenoyl-[acp]. (3R)-3-Hydroxyoctadecanoyl-[acyl-carrier protein] <=> (2E)-Octadecenoyl-[acp] + H2O (R07764, EC 2.3.1.-, 4.2.1.-). Catalysed by 3-hydroxyacyl-[acyl-carrier-protein] dehydratase: fabZ.
(2E)-Octadecenoyl-[acp] <=> Octadecanoyl-[acyl-carrier protein]. (2E)-Octadecenoyl-[acp] + NADH + H+ <=> Octadecanoyl-[acyl-carrier protein] + NAD+ (R07765, EC 1.3.1.9). Catalysed by enoyl-[acyl-carrier protein] reductase I: fabI.
Long-chain fatty acid => Long-chain acyl-CoA. ATP + Long-chain fatty acid + CoA <=> AMP + Diphosphate + Long-chain acyl-CoA (R00390, EC 6.2.1.3). Catalysed by long-chain-fatty-acid---CoA ligase: SKTS_04980.

The pathway described above: Fatty acid biosynthesis - Sulfurimicrobium lacus skT11
KEGG pathway slac00061
Class: Metabolism > Lipid metabolism

Modules complete in this genome:
beta-Oxidation, acyl-CoA synthesis (M00086)
Fatty acid biosynthesis, initiation (M00082)
Fatty acid biosynthesis, elongation (M00083)
